D-gluconate degradation in Adineta ricciae

Class: Carbohydrate acid metabolism. Proteins placed by automatic annotation (unreviewed entries).

Member: gluconokinase (EC 2.7.1.12). Genes: XAT740_LOCUS22796 (A0A814V748), XAT740_LOCUS22920 (A0A814VD65)
  D-gluconate + ATP = 6-phospho-D-gluconate + ADP + H(+) [RHEA:19433]
